A KEGG organism pathway
Organism: Corynebacterium aurimucosum (Prokaryotes > Bacteria > Actinomycetota > Corynebacterium)
Projected from a reference pathway through KEGG orthologs, so not all of it need apply to this organism.

Genes:
- cauri_0699: putative ATP-dependent DNA helicase II [K03657; EC 5.6.2.4]
- cauri_0702: putative ATP-dependent DNA helicase II [K03657; EC 5.6.2.4]
- pcrA (cauri_0802): putative ATP-dependent DNA helicase II [K03657; EC 5.6.2.4]
- xseA (cauri_0942): exodeoxyribonuclease large subunit [K03601; EC 3.1.11.6]
- xseB (cauri_0941): exodeoxyribonuclease small subunit [K03602; EC 3.1.11.6]
- ssb4 (cauri_1951): Single-stranded DNA-binding protein [K03111]
- ssb2 (cauri_2008): Single-stranded DNA-binding protein [K03111]
- ssb3 (cauri_2052): Single-stranded DNA-binding protein [K03111]
- ssb1 (cauri_2439): Single-stranded DNA-binding protein [K03111]
- dnaE1 (cauri_1644): DNA polymerase III, alpha subunit [K02337; EC 2.7.7.7]
- dnaN (cauri_0002): DNA polymerase III, beta subunit [K02338; EC 2.7.7.7]
- dnaX (cauri_0174): DNA polymerase III, gamma and tau subunit [K02343; EC 2.7.7.7]
- holA (cauri_1849): DNA polymerase III, delta subunit [K02340; EC 2.7.7.7]
- holB (cauri_0233): DNA polymerase III, delta' subunit [K02341; EC 2.7.7.7]
- dnaQ1 (cauri_0180): DNA polymerase III, epsilon subunit [K02342; EC 2.7.7.7]
- dnaQ2 (cauri_1105): DNA polymerase III, epsilon subunit [K02342; EC 2.7.7.7]
- dnaQ3 (cauri_1138): DNA polymerase III, epsilon subunit [K02342; EC 2.7.7.7]
- cauri_1631: hypothetical protein [K02342; EC 2.7.7.7]
- lig (cauri_1106): DNA ligase [K01972; EC 6.5.1.2]
- dam (cauri_1845): adenine-specific DNA-methyltransferase [K06223; EC 2.1.1.72]

This pathway is Mismatch repair - Corynebacterium aurimucosum.
KEGG pathway car03430
Class: Genetic Information Processing > Replication and repair
